Lysine metabolism in Flavobacterium crassostreae LPB0076
Subsystem of EMBL GEMs Flavobacterium crassostreae LPB0076, a genome-scale metabolic model of Flavobacterium crassostreae LPB0076. It holds 16 reactions and 8 genes.
The model file names no subsystems; reactions are grouped by the subsystem or pathway that their identifiers have in BiGG, VMH, KEGG or MetaCyc, so a group may be only a fragment of its pathway.

reaction | equation | compartment | EC | gene rule | PMID
LYSMO: Lysine oxygenase | L-Lysine + O2 -> CO2 + H+ + H2O + 5-Aminopentanamide | cytosol | 1.13.12.2 | WP_066333880.1 | -
APENTAMAH | H2O + 5-Aminopentanamide -> 5-Aminopentanoate + Ammonia | cytosol | 3.5.1.30 | WP_066333241.1 | -
APTNAT: 5-aminopentanoate:2-oxoglutarate aminotransferase | 2-Oxoglutarate + 5-Aminopentanoate <-> L-Glutamate + 5-Oxopentanoate | cytosol | 2.6.1.48 | - | -
AATA: 2 aminoadipate transaminase | L-Glutamate + 2 Oxoadipate <-> 2-Oxoglutarate + L 2 Aminoadipate | cytosol | 2.6.1.39 | - | -
DLYSOXGAT: D Lysine2 oxoglutarate aminotransferase | 2-Oxoglutarate + D-Lysine <-> D-Glutamate + 6-Amino-2-oxohexanoate | cytosol | - | - | -
AOXHEXCYCL: PPD2CSPp spontaneous cyclization reaction | 6-Amino-2-oxohexanoate <-> H2O + Delta1-Piperideine-2-carboxylate | cytosol | - | - | -
1PPDCRc: L PipecolateNADP 2 oxidoreductase | H+ + NADPH + Delta1-Piperideine-2-carboxylate -> NADP+ + L-Pipecolate | cytosol | 1.5.1.21 | - | -
LPCOXc: L Pipecolateoxygen 1 6 oxidoreductase | O2 + L-Pipecolate -> H+ + Hydrogen peroxide + 2,3,4,5-Tetrahydropyridine-2-carboxylate | cytosol | 1.5.3.7 | - | -
AADSACYCL: AAPSAS | H+ + H2O + 2,3,4,5-Tetrahydropyridine-2-carboxylate <-> L 2 Aminoadipate 6 semialdehyde | cytosol | 1.2.1.31, 1.4.1.18 | - | -
AASAD3: L-aminoadipate-semialdehyde dehydrogenase (NADH) | H2O + NAD+ + L 2 Aminoadipate 6 semialdehyde -> 2 H+ + NADH + L 2 Aminoadipate | cytosol | 1.2.1.31 | WP_066333046.1 | -
OXPTNDH: Glutarate-semialdehyde:NAD+ oxidoreductase | H2O + NAD+ + 5-Oxopentanoate -> 2 H+ + NADH + Glutarate | cytosol | 1.2.1.20 | WP_007137066.1 | -
GLCOAS: Glutaryl-CoA synthetase | ATP + CoA + Glutarate -> ADP + Phosphate + Glutaryl-CoA | cytosol | 6.2.1.6 | WP_066331651.1 | -
GLUTCOADHc: Glutaryl-CoA dehydrogenase (citosol) | FAD + H+ + Glutaryl-CoA -> Crotonoyl-CoA + CO2 + FADH2 | cytosol | 1.3.99.7 | WP_066334861.1 | -
LYSRC: Lysine racemase | L-Lysine <-> D-Lysine | cytosol | 5.1.1.9 | - | -
OXOADLR: 2 Oxoadipatelipoamde 2 oxidoreductase decarboxylating and acceptor succinylating | H+ + 2 Oxoadipate + Lipoamide -> CO2 + S-Glutaryldihydrolipoamide | cytosol | 1.2.4.2 | WP_066335832.1 | -
GLCOASYNT: Glutaryl CoAdihydrolipoamide S succinyltransferase | CoA + S-Glutaryldihydrolipoamide -> Dihydrolipoamide + Glutaryl-CoA | cytosol | 2.3.1.61 | WP_066335829.1 | -

Genes: WP_066333046.1, WP_066333241.1, WP_066331651.1, WP_066335829.1, WP_066334861.1, WP_066333880.1, WP_066335832.1, WP_007137066.1